Organism: Ancylobacter aquaticus. Proteins placed by automatic annotation (unreviewed entries).

Sub-pathway: pyridoxine 5'-phosphate from D-erythrose 4-phosphate
Step 4 of 5: 4-hydroxythreonine-4-phosphate dehydrogenase (EC 1.1.1.262). Genes: pdxA (EV667_1724, A0A4R1IBB4)
  4-(phosphooxy)-L-threonine + NAD(+) = 3-amino-2-oxopropyl phosphate + CO2 + NADH [RHEA:32275]
Step 5 of 5: pyridoxine 5'-phosphate synthase (EC 2.6.99.2). Genes: pdxJ (EV667_2214, A0A4R1I2Q2)
  3-amino-2-oxopropyl phosphate + 1-deoxy-D-xylulose 5-phosphate = pyridoxine 5'-phosphate + phosphate + 2 H2O + H(+) [RHEA:15265]

Pathway: pyridoxine 5'-phosphate biosynthesis (cofactor biosynthesis) in Ancylobacter aquaticus.
